# Coenzyme metabolism > iron-sulfur cluster assembly machinery > mitochondrial ISC system

Organism: Actinidia chinensis
Source: MapMan bin assignment (PLAZA 5.0)

Coenzyme metabolism > iron-sulfur cluster assembly machinery > mitochondrial ISC system > assembly phase (8):
Actinidia19325, Actinidia36405, Actinidia21815, Actinidia30496, Actinidia04845, Actinidia32670, Actinidia31160, Actinidia09247

Coenzyme metabolism > iron-sulfur cluster assembly machinery > mitochondrial ISC system > transfer phase (7):
- Actinidia03864
- Actinidia03972
- Actinidia27434
- Actinidia31104
- Actinidia34718
- Actinidia34723
- Actinidia37766

Coenzyme metabolism > iron-sulfur cluster assembly machinery > mitochondrial ISC system > export machinery (4):
Actinidia23828 Actinidia27983 Actinidia34369 Actinidia34509

Identifier: 7.11.2
Parent bin: Coenzyme metabolism > iron-sulfur cluster assembly machinery
Child terms with annotated genes: Coenzyme metabolism > iron-sulfur cluster assembly machinery > mitochondrial ISC system > assembly phase (8); Coenzyme metabolism > iron-sulfur cluster assembly machinery > mitochondrial ISC system > transfer phase (7); Coenzyme metabolism > iron-sulfur cluster assembly machinery > mitochondrial ISC system > export machinery (4)
